A KEGG organism pathway
Organism: Candidatus Methanospirare jalkutatii (Prokaryotes > Archaea > Methanobacteriota > Methanospirare)
Derived from the reference map by orthology, which does not show that the pathway is active here.
Only part of this genome's gene assignments is listed here.

## Reactions
* O-Phospho-L-homoserine => L-Threonine. O-Phospho-L-homoserine + H2O <=> L-Threonine + Orthophosphate (R01466, EC 4.2.3.1). Catalysed by threonine synthase: thrC (N2V74_07560).
* 3-Phospho-D-glycerate <=> 3-Phosphonooxypyruvate. 3-Phospho-D-glycerate + NAD+ <=> 3-Phosphonooxypyruvate + NADH + H+ (R01513, EC 1.1.1.95). Catalysed by D-3-phosphoglycerate dehydrogenase / 2-oxoglutarate reductase: serA (N2V74_07485).
* 2-Phospho-D-glycerate <=> 3-Phospho-D-glycerate (R01518, EC 5.4.2.12). Catalysed by 2,3-bisphosphoglycerate-independent phosphoglycerate mutase: N2V74_03600, N2V74_07405.

This pathway is Glycine, serine and threonine metabolism - Candidatus Methanospirare jalkutatii.
KEGG pathway mjk00260
Class: Metabolism > Amino acid metabolism
